# Protein biosynthesis > organelle machinery > mitochondrial ribosome > small ribosomal subunit proteome

Organism: Zoysia japonica ssp. nagirizaki
Source: MapMan bin assignment (PLAZA 5.0)

Protein biosynthesis > organelle machinery > mitochondrial ribosome > small ribosomal subunit proteome > component mtRPS13 or psRPS13 (2):
- Zjn_sc00013.1.g01450.1.sm.mkhc
- Zjn_sc00014.1.g01400.1.sm.mkhc

Protein biosynthesis > organelle machinery > mitochondrial ribosome > small ribosomal subunit proteome > component mtRPS16 (3):
Zjn_sc00008.1.g08930.1.am.mkhc, Zjn_sc00078.1.g00920.1.am.mk, Zjn_sc00018.1.g01340.1.sm.mkhc

Protein biosynthesis > organelle machinery > mitochondrial ribosome > small ribosomal subunit proteome > component mtRPS17 (2):
Zjn_sc00001.1.g01070.1.sm.mkhc Zjn_sc00044.1.g04560.1.sm.mkhc

Protein biosynthesis > organelle machinery > mitochondrial ribosome > small ribosomal subunit proteome > component mtRPS18 (1):
Zjn_sc00092.1.g01340.1.sm.mkhc

Protein biosynthesis > organelle machinery > mitochondrial ribosome > small ribosomal subunit proteome > component mtRPS21 or psRPS21 (2):
- Zjn_sc00045.1.g02100.1.am.mk
- Zjn_sc00086.1.g02360.1.am.mk

Protein biosynthesis > organelle machinery > mitochondrial ribosome > small ribosomal subunit proteome > component mtRPS5 (1):
Zjn_sc00155.1.g00210.1.am.mkhc

Protein biosynthesis > organelle machinery > mitochondrial ribosome > small ribosomal subunit proteome > component mtRPS6 (2):
Zjn_sc00026.1.g00920.1.am.mk, Zjn_sc00043.1.g04130.1.am.mkhc

Protein biosynthesis > organelle machinery > mitochondrial ribosome > small ribosomal subunit proteome > component mtRPS10 (1):
Zjn_sc00013.1.g03840.1.cf.mkhc

Identifier: 17.7.1.2
Parent bin: Protein biosynthesis > organelle machinery > mitochondrial ribosome
Child terms with annotated genes: Protein biosynthesis > organelle machinery > mitochondrial ribosome > small ribosomal subunit proteome > component mtRPS13 or psRPS13 (2); Protein biosynthesis > organelle machinery > mitochondrial ribosome > small ribosomal subunit proteome > component mtRPS16 (3); Protein biosynthesis > organelle machinery > mitochondrial ribosome > small ribosomal subunit proteome > component mtRPS17 (2); Protein biosynthesis > organelle machinery > mitochondrial ribosome > small ribosomal subunit proteome > component mtRPS18 (1); Protein biosynthesis > organelle machinery > mitochondrial ribosome > small ribosomal subunit proteome > component mtRPS21 or psRPS21 (2); Protein biosynthesis > organelle machinery > mitochondrial ribosome > small ribosomal subunit proteome > component mtRPS5 (1); Protein biosynthesis > organelle machinery > mitochondrial ribosome > small ribosomal subunit proteome > component mtRPS6 (2); Protein biosynthesis > organelle machinery > mitochondrial ribosome > small ribosomal subunit proteome > component mtRPS10 (1)
